Organism: Dictyostelium discoideum

Inferred computationally, by protein orthology, from the curated human pathway; names of forms and residue numbers follow that pathway's proteins.

Steps, following the curated links (steps without a link are placed after those that make their inputs):

(1) pro-SFTPB translocates from ER membrane to multivesicle body
Inputs: Homologues of pro-SFTPB [endoplasmic reticulum membrane]
Outputs: Homologues of pro-SFTPB [multivesicular body lumen]
Where:
  Homologues of pro-SFTPB = any of sapA1(25-381), pro-SFTPB (DDB_G0292508), pro-SFTPB (DDB_G0291113), pro-SFTPB (DDB_G0286651), pro-SFTPB (DDB_G0284339), sapA(25-381), pro-SFTPB (DDB_G0282153), pro-SFTPB (DDB_G0279713), pro-SFTPB (DDB_G0279705), pro-SFTPB (DDB_G0270248), pro-SFTPB (DDB_G0268890), pro-SFTPB (DDB_G0274967)
PMID: 1636732, 1415726

(2) NAPSA, CTSH, PGA3-5 cleave pro-SFTPB
Inputs: 2 H2O + Homologues of pro-SFTPB
Outputs: Homologues of SFTPB(25-200) + Homologues of SFTPB(280-381) + Homologues of SFTPB(201-279)
Takes place in: multivesicular body lumen
Catalysed by: SFTPB,C peptidases, peptidase activity (EC 3.4)
Where:
  Homologues of SFTPB(25-200) = any of sapA1(25-200), SFTPB(25-200) (DDB_G0292508), SFTPB(25-200) (DDB_G0291113), SFTPB(25-200) (DDB_G0286651), SFTPB(25-200) (DDB_G0284339), sapA(25-200), SFTPB(25-200) (DDB_G0282153), SFTPB(25-200) (DDB_G0279713), SFTPB(25-200) (DDB_G0279705), SFTPB(25-200) (DDB_G0270248), SFTPB(25-200) (DDB_G0268890), SFTPB(25-200) (DDB_G0274967)
  Homologues of SFTPB(280-381) = any of sapA1(280-381), SFTPB(280-381) (DDB_G0292508), SFTPB(280-381) (DDB_G0291113), SFTPB(280-381) (DDB_G0286651), SFTPB(280-381) (DDB_G0284339), sapA(280-381), SFTPB(280-381) (DDB_G0282153), SFTPB(280-381) (DDB_G0279713), SFTPB(280-381) (DDB_G0279705), SFTPB(280-381) (DDB_G0270248), SFTPB(280-381) (DDB_G0268890), SFTPB(280-381) (DDB_G0274967)
  Homologues of SFTPB(201-279) = any of sapA1(201-279), SFTPB(201-279) (DDB_G0292508), SFTPB(201-279) (DDB_G0291113), SFTPB(201-279) (DDB_G0286651), SFTPB(201-279) (DDB_G0284339), sapA(201-279), SFTPB(201-279) (DDB_G0282153), SFTPB(201-279) (DDB_G0279713), SFTPB(201-279) (DDB_G0279705), SFTPB(201-279) (DDB_G0270248), SFTPB(201-279) (DDB_G0268890), SFTPB(201-279) (DDB_G0274967)
  SFTPB,C peptidases = any of CTSH, ctsD
  CTSH = complex of Homologues of CTSH(116-292), Homologues of CTSH(98-105), Homologues of CTSH(293-335)
  Homologues of CTSH(116-292) = any of cprB(116-292), cprD(116-292), cprE(116-292), cprC(116-292), CTSH(116-292) (DDB_G0288221), gmsA(116-292), CTSH(116-292) (DDB_G0282991), cfaD(116-292), CTSH(116-292) (DDB_G0278401), CTSH(116-292) (DDB_G0272742), cprF(116-292), cprG(116-292)
  Homologues of CTSH(98-105) = any of cprB(98-105), cprD(98-105), cprE(98-105), cprC(98-105), CTSH(98-105) (DDB_G0288221), gmsA(98-105), CTSH(98-105) (DDB_G0282991), cfaD(98-105), CTSH(98-105) (DDB_G0278401), CTSH(98-105) (DDB_G0272742), cprF(98-105), cprG(98-105)
  Homologues of CTSH(293-335) = any of cprB(293-335), cprD(293-335), cprE(293-335), cprC(293-335), CTSH(293-335) (DDB_G0288221), gmsA(293-335), CTSH(293-335) (DDB_G0282991), cfaD(293-335), CTSH(293-335) (DDB_G0278401), CTSH(293-335) (DDB_G0272742), cprF(293-335), cprG(293-335)
PMID: 2515193, 2587265, 1568474, 10580105
Leads to: step 3

(3) SFTPB dimerises
Inputs: 2 Homologues of SFTPB(201-279)
Outputs: SFTPB dimer
Takes place in: multivesicular body lumen
Where:
  SFTPB dimer = complex of 2 Homologues of SFTPB(201-279)
PMID: 1568474

(4) CECRI deaminates Ade-Rib to Ino
Inputs: Ade-Rib + H2O
Outputs: Ino + NH3
Takes place in: extracellular region
Catalysed by: CECR1:Zn2+ dimer, adenosine deaminase activity (EC 3.5.4.4)
Where:
  Ade-Rib = adenosine
  Ino = inosine
  CECR1:Zn2+ dimer = complex of 2 CECR1:Zn2+
  CECR1:Zn2+ = complex of CECR1 (ADA2), Zn2+
PMID: 15926889, 20147294

(5) ABCA3 transports PC, PG from ER membrane to lamellar body
Inputs: PC, PG [endoplasmic reticulum membrane] + H2O [cytosol] + ATP [cytosol]
Outputs: PC, PG [lamellar body] + Pi [cytosol] + ADP [cytosol]
Catalysed by: Homologues of ABCA3 [lamellar body membrane], lipid carrier activity
Where:
  PC, PG = any of PC, PG
  PC = 1,2-diacyl-sn-glycero-3-phosphocholine
  PG = 1,2-diacyl-sn-glycero-3-phospho-(1'-sn-glycerol)(1-)
  Homologues of ABCA3 = any of ABCA3, ABCA3 (abcA9), ABCA3 (abcA10), ABCA3 (abcA11), ABCA3 (abcA4), ABCA3 (abcA7), ABCA3 (abcA6), ABCA3 (abcA5), ABCA3 (abcA2)
PMID: 15044640, 8706931, 11718719

Participating genes (35): ADA2, DDB_G0268890, DDB_G0270248, DDB_G0272742, DDB_G0274967, DDB_G0278401, DDB_G0279705, DDB_G0279713, DDB_G0282153, DDB_G0282991, DDB_G0284339, DDB_G0286651, DDB_G0288221, DDB_G0291113, DDB_G0292508, abcA10, abcA11, abcA2, abcA3, abcA4, abcA5, abcA6, abcA7, abcA9, cfaD, cprB, cprC, cprD, cprE, cprF, cprG, ctsD, gmsA, sapA, sapA1

Name of the pathway: Surfactant metabolism
Reactome R-DDI-5683826

Parent pathway: Metabolism of proteins

PMID: 23736009, 8162991, 19824815, 23026158, 16423266, 24868212, 16580255, 23441475, 20551227, 19037882